Organism: Physcomitrium patens
Source: MapMan bin assignment (MapMan store resource 542)

Genes assigned to this bin (1):
- pp3c19_13370v3.1

MapMan bin: Protein homeostasis > ubiquitin-proteasome system > ubiquitin-fold protein conjugation > ubiquitin conjugation (ubiquitylation) > ubiquitin-ligase E3 activities > RING-domain E3 ligase activities > E3 ubiquitin ligase (SR1)
Identifier: 19.2.2.1.4.3.15
Parent bin: Protein homeostasis > ubiquitin-proteasome system > ubiquitin-fold protein conjugation > ubiquitin conjugation (ubiquitylation) > ubiquitin-ligase E3 activities > RING-domain E3 ligase activities
